Protein modification > phosphorylation > TKL protein kinase superfamily > protein kinase (LRR-XIV)
Lactuca sativa, MapMan bin assignment (PLAZA 5.0)

Identifier: 18.4.1.14
Parent bin: Protein modification > phosphorylation > TKL protein kinase superfamily

Genes assigned to this bin (3):
- Lsat_1_v5_gn_4_119240
- Lsat_1_v5_gn_5_118520
- Lsat_1_v5_gn_7_89281
